Galactose metabolism in Paramicrobacterium agarici

Class: Carbohydrate metabolism. Proteins placed by automatic annotation (unreviewed entries).

Member: galactokinase (EC 2.7.1.6). Genes: galK (ATJ78_2986, A0A2A9E1B4)
  alpha-D-galactose + ATP = alpha-D-galactose 1-phosphate + ADP + H(+) [RHEA:13553]
Member: UDP-glucose--hexose-1-phosphate uridylyltransferase (EC 2.7.7.12). Genes: ATJ78_2985 (A0A2A9E092)
  alpha-D-galactose 1-phosphate + UDP-alpha-D-glucose = alpha-D-glucose 1-phosphate + UDP-alpha-D-galactose [RHEA:13989]
Member: UDP-glucose 4-epimerase (EC 5.1.3.2). Genes: ATJ78_1779 (A0A2A9DVM2), ATJ78_2869 (A0A2A9DYK1)
  UDP-alpha-D-glucose = UDP-alpha-D-galactose [RHEA:22168]
